Mannose degradation

Organism: Brassica rapa
Source: Plant Reactome R-BRA-1119595; GO: mannose catabolic process (GO:0019309)

Inferred computationally, by protein orthology, from the curated rice pathway; names of forms and residue numbers follow that pathway's proteins.

Part of: Carbohydrate metabolism

Steps in order:

1. Mannokinase
Equation: Man + ATP => Man6P + ADP
Compartment: cytosol
Enzyme or catalyst: Homologues of hexokinase 3 (LOC_OS01G71320), mannokinase activity (EC 2.7.1.7)
Where:
  Man = D-mannopyranose
  Man6P = D-mannopyranose 6-phosphate(2-)
  Homologues of hexokinase 3 (LOC_OS01G71320) = any of A06p003760.1_BraROA, A08p003760.1_BraROA, A05p023960.1_BraROA, A05p038770.1_BraROA
Leads to: step 2
Leads on, in another pathway, to: Conversion of M6P to M1P (in GDP-mannose metabolism); Conversion of F6P to M6P (in GDP-mannose metabolism)

2. mannose-6-phosphate->fructose-6-phosphate
Equation: Man6P => Fru(6)P
Compartment: cytosol
Where:
  Fru(6)P = beta-D-fructofuranose 6-phosphate(2-)
Follows, from another pathway: Conversion of G6P to F6P (in Ascorbate biosynthesis)

Participating genes (4): A05p023960.1_BraROA, A05p038770.1_BraROA, A06p003760.1_BraROA, A08p003760.1_BraROA